Lipoprotein biosynthesis (N-acyl transfer) in Pseudomonas rhizosphaerae

Class: Protein modification. Proteins placed by automatic annotation (unreviewed entries).

Member: apolipoprotein N-acyltransferase (EC 2.3.1.269). Genes: lnt (LT40_19195, A0A089YY80)
  N-terminal S-1,2-diacyl-sn-glyceryl-L-cysteinyl-[lipoprotein] + a glycerophospholipid = N-acyl-S-1,2-diacyl-sn-glyceryl-L-cysteinyl-[lipoprotein] + a 2-acyl-sn-glycero-3-phospholipid + H(+) [RHEA:48228]
